Organism: Setaria italica
Source: SetariaCyc table of 20230103 (computationally predicted pathway/genome database)

Reaction steps:
1. a homogalacturonan + UDP-α-D-xylose => a xylogalacturonan + UDP + H+ (EC 2.4.2.41)
   enzyme: xylogalacturonan β-1,3-xylosyltransferase, encoded by Seita.5G437100, Seita.5G437300, Seita.5G355200, Seita.5G437200, Seita.5G240300, Seita.5G386000, Seita.5G431200, Seita.5G072300, Seita.9G574200, Seita.9G419600, Seita.1G058100, Seita.1G231300, Seita.1G196500, Seita.1G174300, Seita.6G161300, Seita.7G307000, Seita.7G080600, Seita.4G055900, Seita.3G158500, Seita.3G217800, Seita.3G033300, Seita.3G158400, Seita.8G007600, Seita.2G066800, Seita.2G356200

Genes (25): Seita.5G437100, Seita.5G437300, Seita.5G355200, Seita.5G437200, Seita.5G240300, Seita.5G386000, Seita.5G431200, Seita.5G072300, Seita.9G574200, Seita.9G419600, Seita.1G058100, Seita.1G231300, Seita.1G196500, Seita.1G174300, Seita.6G161300, Seita.7G307000, Seita.7G080600, Seita.4G055900, Seita.3G158500, Seita.3G217800, Seita.3G033300, Seita.3G158400, Seita.8G007600, Seita.2G066800, Seita.2G356200

Pathway name: xylogalacturonan biosynthesis

Identifier: PWY-5980
Pathway class: Primary Cell Wall; Polysaccharide Biosynthesis
Evidence in the reference record: computational

Summary (from the reference record of this pathway):
Pectin is one of the major components of the primary cell wall of plants composed of four structurally distinct poly saccharides namely homogalacturonan (HG), rhamnogalcturonan I (RG-I), rhamnogalacturonan II (RG-II) and Xylogalacturonan (XGA). Although all the four components appear to be present in all cells but their relative abundance and structural details differ between cell types and species [PMID 17827695]. Golgi vesicles are the site of pectin biosynthesis and its structural complexity indicates that a large number of enzymes must be involved in the process. Glycosyltransferases (GT) and decorating enzymes such as methyltransferases, acetyltransferases and feruloyltransferases are involved in the biosynthetic process. Evidence indicate a role for pectin in plant growth, development, morphogenesis, defense, cell adhesion, wall structure, signaling, cell expansion, wall porosity, binding of ions, growth factors and enzymes, pollen tube growth, seed hydration, leaf abscission, and fruit development [PMID 15377216][PMID 11554482]. Pectin is also used in the food and cosmetic industries. Pectin has been shown to have several positive effects on human health [PMID 17513886]. Xylogalacturonan Xylogalacturonan (XGA) is a substituted homogalacturonan (HG). In XGA, the α-1,4-linked galacturonic acid backbone is substituted at O-3 with a β linked xylose. Occasionally the xylose is further substituted at O-4 with an additional β linked xylose. The HG backbone is partially methylesterified at the C-6 carboxyl, may be O-acetylated at O-2 or O-3. Although XGA has been reported to be abundant in reproductive tissues of many plants recently also been shown to be present in vegetative tissues of Arabidopsis [PMID 17336350].
